A KEGG organism pathway
Organism: Fluviicola taffensis (Prokaryotes > Bacteria > Bacteroidota > Fluviicola)
Projected from a reference pathway through KEGG orthologs, so not all of it need apply to this organism.

## Reactions
  ADP-glucose => Amylose. ADP-glucose + Amylose <=> ADP + Amylose (R02421, EC 2.4.1.21). Catalysed by starch synthase: Fluta_0893.
  D-Glucose => D-Glucose 6-phosphate. ATP + D-Glucose <=> ADP + D-Glucose 6-phosphate (R00299, EC 2.7.1.2). Catalysed by glucokinase: Fluta_3979.
  D-Glucose 6-phosphate <=> D-Fructose 6-phosphate (R00771, EC 5.3.1.9). Catalysed by glucose/mannose-6-phosphate isomerase: Fluta_1653.
  Cellobiose => D-Glucose. Cellobiose + H2O <=> 2 D-Glucose (R00306, EC 3.2.1.21). Catalysed by beta-glucosidase: Fluta_0790.
  Cellodextrin => Cellobiose + D-Glucose. Cellodextrin + (n-2) H2O <=> (n-2) D-Glucose + Cellobiose (R02887, EC 3.2.1.21). Catalysed by beta-glucosidase: Fluta_0790.
  beta-D-Glucoside => D-Glucose. beta-D-Glucoside + H2O <=> D-Glucose + ROH (R03527, EC 3.2.1.21). Catalysed by beta-glucosidase: Fluta_0790.

Name of this pathway: Starch and sucrose metabolism - Fluviicola taffensis
KEGG pathway fte00500
Class: Metabolism > Carbohydrate metabolism
